A KEGG organism pathway
Organism: Histoplasma mississippiense (Eukaryotes > Fungi > Ascomycetes > Eurotiomycetes)
Projected from a reference pathway through KEGG orthologs, so not all of it need apply to this organism.

Reaction sequence 1:
1. D-Fructose 6-phosphate => D-Glucosamine 6-phosphate. L-Glutamine + D-Fructose 6-phosphate <=> L-Glutamate + D-Glucosamine 6-phosphate (R00768, EC 2.6.1.16). Catalysed by glutamine---fructose-6-phosphate transaminase (isomerizing): HCAG_04088.
2. D-Glucosamine 6-phosphate => N-Acetyl-D-glucosamine 6-phosphate. Acetyl-CoA + D-Glucosamine 6-phosphate <=> CoA + N-Acetyl-D-glucosamine 6-phosphate (R02058, EC 2.3.1.4). Catalysed by glucosamine-phosphate N-acetyltransferase: HCAG_03171.
3. N-Acetyl-D-glucosamine 6-phosphate <=> N-Acetyl-alpha-D-glucosamine 1-phosphate (R08193, EC 5.4.2.3). Catalysed by phosphoacetylglucosamine mutase: HCAG_00064.
4. N-Acetyl-alpha-D-glucosamine 1-phosphate => UDP-N-acetyl-alpha-D-glucosamine. UTP + N-Acetyl-alpha-D-glucosamine 1-phosphate <=> Diphosphate + UDP-N-acetyl-alpha-D-glucosamine (R00416, EC 2.7.7.23). Catalysed by UDP-N-acetylglucosamine/UDP-N-acetylgalactosamine diphosphorylase: HCAG_04416.

Reaction sequence 2:
1. alpha-D-Glucose => alpha-D-Glucose 6-phosphate. ATP + alpha-D-Glucose <=> ADP + alpha-D-Glucose 6-phosphate (R01786, EC 2.7.1.1). Catalysed by hexokinase: HCAG_03191, HCAG_03661, HCAG_08145.
2. alpha-D-Glucose 6-phosphate <=> D-Glucose 1-phosphate. D-Glucose 1-phosphate <=> alpha-D-Glucose 6-phosphate (R00959, EC 5.4.2.2). Catalysed by phosphoglucomutase: HCAG_08808, HCAG_08824.
3. D-Glucose 1-phosphate <=> UDP-glucose. UTP + D-Glucose 1-phosphate <=> Diphosphate + UDP-glucose (R00289, EC 2.7.7.9). Catalysed by UTP--glucose-1-phosphate uridylyltransferase: HCAG_04467.

Reaction sequence 3:
1. D-Mannose => D-Mannose 6-phosphate. ATP + D-Mannose <=> ADP + D-Mannose 6-phosphate (R01326, EC 2.7.1.1). Catalysed by hexokinase: HCAG_03191, HCAG_03661, HCAG_08145.
2. D-Mannose 6-phosphate <=> D-Mannose 1-phosphate (R01818, EC 5.4.2.8). Catalysed by phosphomannomutase: HCAG_04139.
3. D-Mannose 1-phosphate <=> GDP-mannose. GTP + D-Mannose 1-phosphate <=> Diphosphate + GDP-mannose (R00885, EC 2.7.7.13). Catalysed by mannose-1-phosphate guanylyltransferase: HCAG_01552, HCAG_05711.

Reaction sequence 4:
1. alpha-D-Galactose => alpha-D-Galactose 1-phosphate. ATP + alpha-D-Galactose <=> ADP + alpha-D-Galactose 1-phosphate (R01092, EC 2.7.1.6). Catalysed by galactokinase: HCAG_00101.
2. alpha-D-Galactose 1-phosphate <=> UDP-alpha-D-galactose. UDP-glucose + alpha-D-Galactose 1-phosphate <=> D-Glucose 1-phosphate + UDP-alpha-D-galactose (R00955, EC 2.7.7.12). Catalysed by UDPglucose--hexose-1-phosphate uridylyltransferase: HCAG_07129.

Reaction sequence 5:
1. UDP-glucose <=> UDP-alpha-D-galactose (R00291, EC 5.1.3.2). Catalysed by UDP-glucose 4-epimerase: HCAG_00955.
2. UDP-alpha-D-galactose <=> UDP-alpha-D-galactofuranose (R00505, EC 5.4.99.9). Catalysed by UDP-galactopyranose mutase: HCAG_06641.

Further reactions:
  N-Acetyl-alpha-D-galactosamine 1-phosphate <=> UDP-N-acetyl-D-galactosamine. UTP + N-Acetyl-alpha-D-galactosamine 1-phosphate <=> Diphosphate + UDP-N-acetyl-D-galactosamine (R10183, EC 2.7.7.83). Catalysed by UDP-N-acetylglucosamine/UDP-N-acetylgalactosamine diphosphorylase: HCAG_04416.
  D-Fructose 6-phosphate <=> D-Mannose 6-phosphate. D-Mannose 6-phosphate <=> D-Fructose 6-phosphate (R00772, EC 5.3.1.8). Catalysed by mannose-6-phosphate isomerase: HCAG_08436.
  D-Glucosamine 6-phosphate => D-Fructose 6-phosphate. D-Glucosamine 6-phosphate + H2O <=> D-Fructose 6-phosphate + Ammonia (R00765, EC 3.5.99.6). Catalysed by glucosamine-6-phosphate deaminase: HCAG_08152.
  UDP-N-acetyl-alpha-D-glucosamine => Chitin. UDP-N-acetyl-alpha-D-glucosamine + Chitin <=> UDP + Chitin (R02335, EC 2.4.1.16). Catalysed by chitin synthase: HCAG_00784, HCAG_02857, HCAG_06001, HCAG_06002, HCAG_08008, HCAG_08842, HCAG_08883.
  Chitin => N-Acetyl-D-glucosamine. Chitin + H2O <=> N-Acetyl-D-glucosamine + Chitin (R01206, EC 3.2.1.14, 3.2.1.231). Catalysed by chitinase: HCAG_01250, HCAG_04323, HCAG_04742, HCAG_05838, HCAG_05886, HCAG_06565, HCAG_07263; exo-chitodextrinase (reducing end): HCAG_02650.
  N-Acetyl-D-glucosamine 6-phosphate => D-Glucosamine 6-phosphate. N-Acetyl-D-glucosamine 6-phosphate + H2O <=> D-Glucosamine 6-phosphate + Acetate (R02059, EC 3.5.1.25). Catalysed by N-acetylglucosamine-6-phosphate deacetylase: HCAG_08159.
  D-Glucosamine => D-Glucosamine 6-phosphate. ATP + D-Glucosamine <=> ADP + D-Glucosamine 6-phosphate (R01961, EC 2.7.1.1). Catalysed by hexokinase: HCAG_03191, HCAG_03661, HCAG_08145.
  Chitin => Chitobiose. Chitin + H2O <=> Chitobiose + Chitin (R02334, EC 3.2.1.14). Catalysed by chitinase: HCAG_01250, HCAG_04323, HCAG_04742, HCAG_05838, HCAG_05886, HCAG_06565, HCAG_07263.
  Chitobiose => N-Acetyl-D-glucosamine. Chitobiose + H2O <=> 2 N-Acetyl-D-glucosamine (R00022, EC 3.2.1.52). Catalysed by beta-N-acetylhexosaminidase: HCAG_08151; hexosaminidase: HCAG_02328, HCAG_05925, HCAG_06040.
  alpha-D-Glucose 6-phosphate <=> beta-D-Fructose 6-phosphate (R02740, EC 5.3.1.9). Catalysed by glucose-6-phosphate isomerase: HCAG_08202.
  alpha-D-Glucose 6-phosphate <=> D-Fructose 6-phosphate (R13199, EC 5.3.1.9). Catalysed by glucose-6-phosphate isomerase: HCAG_08202.
  D-Fructose => D-Fructose 6-phosphate. ATP + D-Fructose <=> ADP + D-Fructose 6-phosphate (R00760, EC 2.7.1.1). Catalysed by hexokinase: HCAG_03191, HCAG_03661, HCAG_08145.

Name of this pathway: Amino sugar and nucleotide sugar metabolism - Histoplasma mississippiense
KEGG pathway aje00520
Class: Metabolism > Glycan biosynthesis and metabolism

Modules complete in this genome:
  UDP-Glc biosynthesis, Glc => UDP-Glc (M00549)
  UDP-Gal biosynthesis, Gal => UDP-Gal (M00554)
  UDP-GlcNAc biosynthesis, eukaryotes, Fru-6P => UDP-GlcNAc (M00892)
  UDP-Galf biosynthesis, UDP-Glc => UDP-Galf (M01004)
  GDP-Man biosynthesis, Man => GDP-Man (M01015)
  GDP-Man biosynthesis, Fru-6P => GDP-Man (M01000)
